Protoporphyrin-IX biosynthesis in Cellulomonas biazotea

Class: Porphyrin-containing compound metabolism. Proteins placed by automatic annotation (unreviewed entries).

Sub-pathway: 5-aminolevulinate from L-glutamyl-tRNA(Glu)
Step 1 of 2: glutamyl-tRNA reductase (EC 1.2.1.70). Genes: hemA (CBZ_23700, A0A402DT67)
  (S)-4-amino-5-oxopentanoate + tRNA(Glu) + NADP(+) = L-glutamyl-tRNA(Glu) + NADPH + H(+) [RHEA:12344]
Step 2 of 2: glutamate-1-semialdehyde 2,1-aminomutase (EC 5.4.3.8). Genes: hemL (CBZ_21640, A0A402DSL5)
  (S)-4-amino-5-oxopentanoate = 5-aminolevulinate [RHEA:14265]

Sub-pathway: coproporphyrinogen-III from 5-aminolevulinate
Step 1 of 4: porphobilinogen synthase (EC 4.2.1.24). Genes: CBZ_21650 (A0A402DSJ1)
  2 5-aminolevulinate = porphobilinogen + 2 H2O + H(+) [RHEA:24064]

Not placed at a step:
Other members. Genes: hemE (CBZ_23690, A0A402DT61)
